# Nitrogen metabolism - Tardiphaga alba
KEGG pathway talz00910
Organism: Tardiphaga alba (Prokaryotes > Bacteria > Alphaproteobacteria > Tardiphaga)
Derived from the reference map by orthology, which does not show that the pathway is active here.
Class: Metabolism > Energy metabolism

Assimilatory nitrate reduction, nitrate => ammonia (module M00531, complete in this genome)
Step 1: Nitrate <=> Nitrite. Nitrite + Acceptor + H2O <=> Nitrate + Reduced acceptor (R00798, EC 1.7.99.-). Catalysed by assimilatory nitrate reductase catalytic subunit: RPMA_20955; nitrate reductase (cytochrome), electron transfer subunit: RPMA_14915.
Step 2: Nitrite => Ammonia. Ammonia + 2 H2O + 6 Oxidized ferredoxin <=> Nitrite + 6 Reduced ferredoxin + 6 H+ (R00790, EC 1.7.7.1). Catalysed by ferredoxin-nitrite reductase: RPMA_15160. Alternatively: Ammonia + 3 NAD+ + 2 H2O <=> Nitrite + 3 NADH + 3 H+ (R00787, EC 1.7.1.4). Catalysed by nitrite reductase [NAD(P)H] large subunit: RPMA_20960. Alternatively: Ammonia + 3 NADP+ + 2 H2O <=> Nitrite + 3 NADPH + 3 H+ (R00789, EC 1.7.1.4). Catalysed by nitrite reductase [NAD(P)H] large subunit: RPMA_20960.

Further reactions
  Ammonia => L-Glutamine. ATP + L-Glutamate + Ammonia <=> ADP + Orthophosphate + L-Glutamine (R00253, EC 6.3.1.2). Catalysed by glutamine synthetase: RPMA_14280, glnA (RPMA_16445), RPMA_22775.
  L-Glutamate <=> Ammonia. L-Glutamate + NADP+ + H2O <=> 2-Oxoglutarate + Ammonia + NADPH + H+ (R00248, EC 1.4.1.13, 1.4.1.4). Catalysed by glutamate dehydrogenase (NADP+): RPMA_26930; glutamate synthase (NADPH) large chain: gltB (RPMA_24790); glutamate synthase (NADPH) small chain: RPMA_24795.
  L-Glutamine => L-Glutamate. 2 L-Glutamate + NADP+ <=> L-Glutamine + 2-Oxoglutarate + NADPH + H+ (R00114, EC 1.4.1.13). Catalysed by glutamate synthase (NADPH) large chain: gltB; glutamate synthase (NADPH) small chain: RPMA_24795.
  CO2 => HCO3-. HCO3- + H+ <=> CO2 + H2O (R10092, EC 4.2.1.1). Catalysed by carbonic anhydrase: RPMA_01835; carbonic anhydrase: RPMA_18810.
  HCO3- + Cyanate => Carbamate. Cyanate + H+ + HCO3- <=> CO2 + Carbamate (R03546, EC 4.2.1.104). Catalysed by cyanate lyase: cynS (RPMA_19890).
  2-Nitropropane => Nitrite. Ethylnitronate + Oxygen + Reduced FMN <=> Acetaldehyde + Nitrite + FMN + H2O (R00025, EC 1.13.12.16). Catalysed by nitronate monooxygenase: RPMA_06520, RPMA_08090, RPMA_13810, RPMA_17055.
  Formamide => Ammonia + Formate. Formamide + H2O <=> Formate + Ammonia (R00524, EC 3.5.1.49). Catalysed by formamidase: RPMA_07535.
  Nitrile => Ammonia. Nitrile + 2 H2O <=> Carboxylate + Ammonia (R00540, EC 3.5.5.1). Catalysed by nitrilase: RPMA_07410.

Other genes on the map
  RPMA_19905: nitrate ABC transporter substrate-binding protein [K15576]
  RPMA_20975: nitrate ABC transporter substrate-binding protein [K15576]
  ntrB (RPMA_19900): nitrate ABC transporter, permease protein [K15577]
  ntrB (RPMA_20970): nitrate ABC transporter, permease protein [K15577]
  RPMA_19895: ABC transporter ATP-binding protein [K15578; EC 7.3.2.4]
  RPMA_20965: ABC transporter ATP-binding protein [K15578; EC 7.3.2.4]

Modules complete in this genome
  Assimilatory nitrate reduction, nitrate => ammonia (M00531)
